Organism: Physcomitrium patens
Source: MapMan bin assignment (MapMan store resource 542)

Genes assigned to this bin (1):
- pp3c9_5670v3.1

MapMan bin: Amino acid metabolism > amino acid degradation > threonine > threonine dehydratase
Identifier: 4.6.5.2
Parent bin: Amino acid metabolism > amino acid degradation > threonine
